A KEGG organism pathway
Organism: Pannonibacter phragmitetus (Prokaryotes > Bacteria > Alphaproteobacteria > Pannonibacter)
Genes are placed on KEGG's reference pathway by orthology. The organism may not use every step.

Reactions
Urea => CO2. Urea + H2O <=> CO2 + 2 Ammonia (R00131, EC 3.5.1.5). Catalysed by urease subunit alpha: ureC (APZ00_06680); urease subunit beta: ureB (APZ00_06685); urease subunit gamma: ureA (APZ00_06690).
Urea => Urea-1-carboxylate. ATP + Urea + HCO3- <=> ADP + Orthophosphate + Urea-1-carboxylate (R00774, EC 6.3.4.6). Catalysed by urea/guanidine carboxylase: APZ00_23765.
Urea-1-carboxylate => CO2. Urea-1-carboxylate + H2O <=> 2 CO2 + 2 Ammonia (R00005, EC 3.5.1.54). Catalysed by allophanate hydrolase: APZ00_23760.
Urea => HCO3-. Urea + 2 H2O <=> HCO3- + 2 Ammonia (R13420, EC 3.5.1.5). Catalysed by urease subunit alpha: ureC; urease subunit beta: ureB; urease subunit gamma: ureA.
ATP + Guanidine + HCO3- <=> ADP + Orthophosphate + Carboxyguanidine (R13626, EC 6.3.4.26). Catalysed by urea/guanidine carboxylase: APZ00_23765.
Carboxyguanidine + H2O <=> Urea-1-carboxylate + Ammonia (R13628, EC 3.5.1.140). Catalysed by carboxyguanidine deiminase: APZ00_23775; carboxyguanidine deiminase: APZ00_23770.

This pathway is Atrazine degradation - Pannonibacter phragmitetus.
KEGG pathway pphr00791
Class: Metabolism > Xenobiotics biodegradation and metabolism
